Pyruvate metabolism in Desulfohalobium retbaense DSM 5692
Subsystem of EMBL GEMs Desulfohalobium retbaense DSM 5692, a genome-scale metabolic model of Desulfohalobium retbaense DSM 5692. It holds 6 reactions and 6 genes.
The model file names no subsystems; reactions are grouped by the subsystem or pathway that their identifiers have in BiGG, VMH, KEGG or MetaCyc, so a group may be only a fragment of its pathway.

reaction | equation | compartment | EC | gene rule | PMID
Acetate kinase | Acetate + ATP ⇌ Acetyl phosphate + ADP | cytosol | 2.7.2.15 | WP_015751473.1 | -
Phosphotransacetylase | Acetyl-CoA + Phosphate ⇌ Acetyl phosphate + Coenzyme A | cytosol | 2.3.1.8 | WP_015751474.1 | -
Acetyl-CoA synthetase | Acetate + ATP + Coenzyme A → Acetyl-CoA + AMP + Diphosphate | cytosol | 6.2.1.1 | WP_015752557.1 or WP_015752897.1 | -
Alcohol dehydrogenase (ethanol) | Ethanol + Nicotinamide adenine dinucleotide ⇌ Acetaldehyde + H+ + Nicotinamide adenine dinucleotide - reduced | cytosol | 1.1.1.71 | WP_015750660.1 or WP_015750663.1 | -
D-Lactaldehyde NAD+ oxidoreductase (glutathione-formylating) | Reduced glutathione + D-Lactaldehyde + Nicotinamide adenine dinucleotide ⇌ H+ + (R)-S-Lactoylglutathione + Nicotinamide adenine dinucleotide - reduced | cytosol | - | - | -
Pyruvate synthase | Coenzyme A + 2 Flavodoxin semi oxidized + Pyruvate → Acetyl-CoA + CO2 + 2 Flavodoxin reduced + H+ | cytosol | - | - | -